A KEGG organism pathway
Organism: Sphingomonas daechungensis (Prokaryotes > Bacteria > Alphaproteobacteria > Sphingomonas)
Projected from a reference pathway through KEGG orthologs, so not all of it need apply to this organism.
Only part of this genome's gene assignments is listed here.

## Reactions
  (2R)-3-Sulfolactate <=> 3-Sulfopyruvate. (2R)-3-Sulfolactate + NAD+ <=> 3-Sulfopyruvate + NADH + H+ (R07136, EC 1.1.1.37). Catalysed by malate dehydrogenase: mdh (H9L15_02720).

The pathway described above: Sulfoquinovose metabolism - Sphingomonas daechungensis
KEGG pathway sdh00566
